MapMan bin: Cell division > DNA replication > preinitiation > DNA topoisomerase (TOP1)
Species: Cucumis sativus
Database: MapMan bin assignment (MapMan store resource 536)
Identifier: 13.1.1.5
Parent bin: Cell division > DNA replication > preinitiation

Genes assigned to this bin (1):
- csav3_3g004550
